Haemophilus influenzae TAMBA230
===============================

Carbohydrate-active enzymes of this genome, by CAZy family (locus or protein name [GenBank protein]).
Taxonomy ID: 727
Lineage: cellular organisms; Bacteria; Pseudomonadati; Pseudomonadota; Gammaproteobacteria; Pasteurellales; Pasteurellaceae; Haemophilus
Glycoside Hydrolases (GH) in 11 proteins; GlycosylTransferases (GT) in 29 proteins; Carbohydrate Esterases (CE) in 2 proteins; Carbohydrate-Binding Modules (CBM) in 4 proteins

GH3 (1): JPHIA_00340 (NagZ) [BCB15134.1]
GH19 (1): JPHIA_13110 [BCB16411.1]
GH23 (3): JPHIA_07510 (MltF) [BCB15851.1]; JPHIA_01650 (SlT) [BCB15265.1]; JPHIA_02350 (MltC) [BCB15335.1]
GH31 (1): JPHIA_09330 [BCB16033.1]
GH77 (1): JPHIA_13780 (MalQ) [BCB16478.1]
GH102 (1): JPHIA_08720 (MltA) [BCB15972.1]
GHnc (1): JPHIA_05390 (MltG) [BCB15639.1]
GT2 (5): JPHIA_16510 [BCB16751.1]; JPHIA_10350 [BCB16135.1]; JPHIA_10340 [BCB16134.1]; JPHIA_11440 [BCB16244.1]; JPHIA_03680 [BCB15468.1]
GT4 (2): JPHIA_10320 [BCB16132.1]; JPHIA_04490 [BCB15549.1]
GT5 (1): JPHIA_13740 (GlgA) [BCB16474.1]
GT8 (2): JPHIA_07470 (fragment) [BCB15847.1]; JPHIA_07330 [BCB15833.1]
GT9 (3): JPHIA_07290 (OpsX) [BCB15829.1]; JPHIA_15740 (RfaF) [BCB16674.1]; JPHIA_04750 [BCB15575.1]
GT19 (1): JPHIA_16170 (LpxB) [BCB16717.1]
GT25 (3): JPHIA_10330 [BCB16133.1]; JPHIA_02310 [BCB15331.1]; JPHIA_04470 (Lex1) [BCB15547.1]
GT28 (1): JPHIA_15420 (MurG) [BCB16642.1]
GT30 (1): JPHIA_03690 (WaaA) [BCB15469.1]
GT35 (1): JPHIA_13730 (GlgP) [BCB16473.1]
GT42 (2): JPHIA_06440 [BCB15744.1]; JPHIA_01270 [BCB15227.1]
GT51 (3): JPHIA_10070 (MrcB) [BCB16107.1]; JPHIA_05590 (MrcA) [BCB15659.1]; JPHIA_01630 (MtgA) [BCB15263.1]
GT52 (1): JPHIA_10310 (LsT) [BCB16131.1]
GT107+GT107 (1): JPHIA_16530 (Lipa_2) [BCB16753.1]
GT119 (2): JPHIA_15430 (FtsW) [BCB16643.1]; JPHIA_09560 (MrdB) [BCB16056.1]
CE9 (1): JPHIA_08550 (NagA) [BCB15955.1]
CE11 (1): JPHIA_15360 (LpxC) [BCB16636.1]
CBM48+GH13 (2): JPHIA_13770 (GlgB) [BCB16477.1]; JPHIA_13760 (GlgX) [BCB16476.1]
CBM50 (1): JPHIA_03150 (LppB) [BCB15415.1]
CBM50+CBM50 (1): JPHIA_09200 (AmiB) [BCB16020.1]